Protein homeostasis > ubiquitin-proteasome system > 26S proteasome > 19S regulatory particle > non-ATPase components > regulatory component RPN6
Eragrostis curvula, MapMan bin assignment (PLAZA 5.0)

Identifier: 19.2.5.2.2.5
Parent bin: Protein homeostasis > ubiquitin-proteasome system > 26S proteasome > 19S regulatory particle > non-ATPase components

Genes assigned to this bin (5):
EJB05_00524, EJB05_20267, EJB05_20268, EJB05_00470, EJB05_20242
